# ROR1
Organism: Macaca mulatta

Ligands in cell-cell communication lists:
PTN: listed by ConnectomeDB2025; inferred from the human pair; PMID 36178190
WNT5A: listed by ConnectomeDB2025; inferred from the human pair; PMID 18287027